starch degradation I

Organism: Zea mays CML52
Source: MaizeGDB_E2P2_CML52 E2P2 pathway table (computationally predicted pathway/genome database)
The source copy stores no step order; order and directions below are inferred from shared metabolites.

Steps:
1. a linear malto-oligosaccharide + H2O <=> β-maltose (EC 3.2.1.2; RXN-15909)
   enzyme: beta-amylase, encoded by Zm00019ab003990, Zm00019ab016990, Zm00019ab023650, Zm00019ab103420, Zm00019ab115240, Zm00019ab199040, Zm00019ab199070, Zm00019ab199080, Zm00019ab212090, Zm00019ab295600, Zm00019ab311620, Zm00019ab317820, Zm00019ab327460, Zm00019ab377330, Zm00019ab381140, Zm00019ab383740
2. maltose + H2O => 2 D-glucopyranose (EC 3.2.1.20; RXN-15910)
   enzyme: alpha-glucosidase, encoded by Zm00019ab135820, Zm00019ab263570, Zm00019ab293740

Genes (19): Zm00019ab003990, Zm00019ab016990, Zm00019ab023650, Zm00019ab103420, Zm00019ab115240, Zm00019ab199040, Zm00019ab199070, Zm00019ab199080, Zm00019ab212090, Zm00019ab295600, Zm00019ab311620, Zm00019ab317820, Zm00019ab327460, Zm00019ab377330, Zm00019ab381140, Zm00019ab383740, Zm00019ab135820, Zm00019ab263570, Zm00019ab293740

Identifier: PWY-842
Synonyms: starch mobilization
Pathway class: Sugar Biosynthesis; Polysaccharide Degradation
Linked pathways: β-D-glucose 6-phosphate -> pentose phosphate pathway -> glycolysis I (from glucose 6-phosphate)
Expected taxonomic range: Embryophyta
Evidence in the reference record: computational

Summary (from the reference record of this pathway):
General Background Plants accumulate and mobilize starch in both photosynthetic tissue (leaves) and non-photosynthetic storage tissues (such as tuber and seed endosperm). In leaves, starch is synthesized during the light period and is degraded during the dark period. In storage tissues, starch is degraded during tuber sprouting and seed germinating. Except for seed endosperm where starch degradation occurs in an acellular tissue, starch degradation generally occurs in the plastids (chloroplast of leaves and amyloplast of tubers) where starch accumulates. Isoforms of the starch degradation enzymes are also found and in many cases abundant in extra-plastidic subcellular locations in leaves and tubers. Their physiological functions are not well understood [PMID 20192737]. About This Pathway This pathway represents the starch degradation route present in the endosperm of cereal crops. Many details of the pathway as well as the relative importance of the four types of enzymes that contribute to this process, namely α-amylases, β-amylases, limit dextran debranching enzymes, and α-glucosidases, are still the subject of investigation and debate [PMID 20192737, 21098673].
